Regulon: Lus10019927.g targets
Species: Linum usitatissimum
Database: PlantRegMap
Method: promoter motif matches that lie in conserved elements or pass the FunTFBS conservation filter

Targets with a functional binding site (FunTFBS) (35):
Lus10000613.g, Lus10003527.g, Lus10005504.g, Lus10006878.g, Lus10008717.g, Lus10008893.g, Lus10009215.g, Lus10011085.g, Lus10012598.g, Lus10013066.g, Lus10013875.g, Lus10013876.g, Lus10015197.g, Lus10016223.g, Lus10016570.g, Lus10018723.g, Lus10019590.g, Lus10020414.g, Lus10022833.g, Lus10024171.g, Lus10024181.g, Lus10027399.g, Lus10028645.g, Lus10029190.g, Lus10029591.g,
Lus10029678.g, Lus10029966.g, Lus10031845.g, Lus10032384.g, Lus10033013.g, Lus10033542.g, Lus10033919.g, Lus10039520.g, Lus10039919.g, Lus10043033.g
